AGORA2 Synergistes jonesii 78 1: Reactions with no subsystem
Organism: Synergistes jonesii 78 1
4 reactions.

1. ATP synthase (four protons for one ATP), periplasmatic (ATPS4pp)
   ADP [cytosol] + 4 H+ [periplasm] + phosphate [cytosol] → ATP [cytosol] + H2O [cytosol] + 3 H+ [cytosol]

2. cytochrome oxidase bd (ubiquinol-8: 2 protons), periplasmatic (CYTBDpp)
   2 H+ [cytosol] + 0.5 O2 [cytosol] + Ubiquinol-8 [cytosol] → H2O [cytosol] + 2 H+ [periplasm] + Ubiquinone-8 [cytosol]

3. NADH dehydrogenase (ubiquinone-8 & 3.5 protons), periplasmatic (NADH6pp)
   4.5 H+ [cytosol] + NADH [cytosol] + Ubiquinone-8 [cytosol] → 3.5 H+ [periplasm] + NAD+ [cytosol] + Ubiquinol-8 [cytosol]

4. bio1
   0.0079397 10-Formyltetrahydrofolate + 0.0079397 2-Demethylmenaquinone 8 + 0.0079397 5-Methyltetrahydrofolate + 0.0079397 acyl carrier protein + 0.0018061 Peptidoglycan polymer (n subunits) + 0.0079397 Adenosylcobalamin + 0.26756 L-alanine + 0.0079397 S-Adenosyl-L-methionine + 0.1934 L-arginine + 0.14833 L-asparagine + 0.14833 L-aspartate + 41.2914 ATP + 0.0079397 calcium(2+) + 0.0079397 Chloride + 0.0085871 cardiolipin (tetraoctadecanoyl, n-C18:0) + 0.0085871 cardiolipin (14-methyl-hexadecanoyl, anteiso-C17) + 0.0085871 cardiolipin (15-methyl-hexadecanoyl, iso-C17) + 0.0079397 CoA + 0.0079397 Co2+ + 0.025039 core oligosaccharide lipid A + 0.026124 CTP + 0.0079397 Cu2+ + 0.056954 L-cysteine + 0.011743 dATP + 0.015129 dCTP + 0.015129 dGTP + DNA replication + 0.011743 dTTP + 0.0079397 FAD + 0.0079397 Fe2+ + 0.0079397 Fe3+ + 0.261 L-glutamine + 0.261 L-glutamate + 0.40933 Glycine + 0.0079397 Reduced glutathione + 0.042403 GTP + 41.257 H+ + 0.081948 L-histidine + 0.27043 L-isoleucine + 0.0079397 potassium + 0.02504 KDO(2)-lipid IV(A) with laurate + 0.34746 L-leucine + 0.3237 L-lysine + 0.1135 L-methionine + 0.0079397 magnesium + 0.0079397 Mn2+ + 0.0079397 Menaquinone 8 + 0.0079397 NAD+ + 0.0079397 NADP+ + 0.0085871 phosphatidylethanolamine (dioctadecanoyl, n-C18:0) + 0.0085871 Phosphatidylethanolamine (14-methyl-hexadecanoyl, anteiso-C17) + 0.0085871 Phosphatidylethanolamine (15-methyl-hexadecanoyl, iso-C17) + 0.0085871 Phosphatidylglycerol (dioctadecanoyl, n-C18:0) + 0.0085871 Phosphatidylglycerol (14-methyl-hexadecanoyl, anteiso-C17) + 0.0085871 Phosphatidylglycerol (15-methyl-hexadecanoyl, iso-C17) + 0.17619 L-phenylalanine + 0.0079397 Protoheme + 0.16103 L-proline + Protein biosynthesis + 0.0079397 Putrescine + 0.0079397 Pyridoxal 5-phosphate + 0.0079397 Ubiquinone-8 + 0.0079397 Riboflavin + RNA transcription + 0.21675 L-serine + 0.0079397 Siroheme + 0.0079397 sulfate + 0.0079397 Spermidine + 0.0079397 5,6,7,8-Tetrahydrofolate + 0.0079397 Thiamine diphosphate + 0.18684 L-threonine + 0.054496 L-tryptophan + 0.11104 L-tyrosine + 0.0018061 Undecaprenyl diphosphate + 0.028225 UTP + 0.30772 L-valine + 0.0079397 Zinc → 0.0072242 Peptidoglycan polymer (n-1 subunits) + 41.257 ADP + 0.0079397 apoprotein + Produced biomass + 0.0079397 Cobinamide + 0.0079397 5,6-Dimethylbenzimidazole + 45.354 H2O + 41.2491 phosphate + 0.18489 Diphosphate  (cytosol)